Organism: Chenopodium quinoa
Source: MapMan bin assignment (MapMan store resource 546)

Genes assigned to this bin (2):
- aur62018151-ra
- aur62042564-ra

MapMan bin: Carbohydrate metabolism > oxidative pentose phosphate pathway > non-oxidative phase > ribulose-phosphate 3-epimerase
Identifier: 3.9.2.2
Parent bin: Carbohydrate metabolism > oxidative pentose phosphate pathway > non-oxidative phase
